L-serine biosynthesis in Corynebacterium frankenforstense DSM 45800

Class: Amino-acid biosynthesis. Proteins placed by automatic annotation (unreviewed entries).

Sub-pathway: L-serine from 3-phospho-D-glycerate
Step 1 of 3: phosphoglycerate dehydrogenase (EC 1.1.1.95); 2-oxoglutarate reductase (EC 1.1.1.399). Genes: CFRA_06595 (A0A1L7CSX8)
  (2R)-3-phosphoglycerate + NAD(+) = 3-phosphooxypyruvate + NADH + H(+) [RHEA:12641]
  (R)-2-hydroxyglutarate + NAD(+) = 2-oxoglutarate + NADH + H(+) [RHEA:49612]
Step 2 of 3: phosphoserine transaminase (EC 2.6.1.52). Genes: CFRA_03395 (A0A1L7CRM4)
  O-phospho-L-serine + 2-oxoglutarate = 3-phosphooxypyruvate + L-glutamate [RHEA:14329]
  4-(phosphooxy)-L-threonine + 2-oxoglutarate = (R)-3-hydroxy-2-oxo-4-phosphooxybutanoate + L-glutamate [RHEA:16573]
Step 3 of 3: phosphoserine phosphatase (EC 3.1.3.3). Genes: CFRA_09675 (A0A1L7CUF2)
  O-phospho-D-serine + H2O = D-serine + phosphate [RHEA:24873]
  O-phospho-L-serine + H2O = L-serine + phosphate [RHEA:21208]
